# Steroid biosynthesis - Parathermosynechococcus lividus
KEGG pathway slw00100
Organism: Parathermosynechococcus lividus (Prokaryotes > Bacteria > Cyanobacteriota > Parathermosynechococcus)
Derived from the reference map by orthology, which does not show that the pathway is active here.
Class: Metabolism > Lipid metabolism

[Reactions]
  trans,trans-Farnesyl diphosphate => Presqualene diphosphate. 2 trans,trans-Farnesyl diphosphate <=> Diphosphate + Presqualene diphosphate (R00702, EC 2.5.1.21). Catalysed by farnesyl-diphosphate farnesyltransferase: BRW62_04760.
  Presqualene diphosphate => Squalene. Presqualene diphosphate + NADPH + H+ <=> Diphosphate + Squalene + NADP+ (R02872, EC 2.5.1.21). Catalysed by farnesyl-diphosphate farnesyltransferase: BRW62_04760.
